Butanoate metabolism in Tepidibacillus decaturensis

Class: Lipid metabolism. Proteins placed by automatic annotation (unreviewed entries).

Other members. Genes: U473_08175 (A0A135L4U7)
